MapMan bin: Coenzyme metabolism > tetrapyrrole biosynthesis > siroheme biosynthesis
Species: Manihot esculenta
Database: MapMan bin assignment (MapMan store resource 540)
Identifier: 7.12.3
Parent bin: Coenzyme metabolism > tetrapyrrole biosynthesis
Child terms with annotated genes: Coenzyme metabolism > tetrapyrrole biosynthesis > siroheme biosynthesis > uroporphyrinogen III methyltransferase (2); Coenzyme metabolism > tetrapyrrole biosynthesis > siroheme biosynthesis > sirohydrochlorin ferrochelatase (1)

Coenzyme metabolism > tetrapyrrole biosynthesis > siroheme biosynthesis > uroporphyrinogen III methyltransferase (2):
LOC110619777, LOC110624361

Coenzyme metabolism > tetrapyrrole biosynthesis > siroheme biosynthesis > sirohydrochlorin ferrochelatase (1):
- LOC110605517 (sirohydrochlorin ferrochelatase, chloroplastic)
